# Pentose and glucuronate interconversions - Brevibacillus composti
KEGG pathway bcop00040
Organism: Brevibacillus composti (Prokaryotes > Bacteria > Bacilli > Brevibacillus)
Genes are placed on KEGG's reference pathway by orthology. The organism may not use every step.
Class: Metabolism > Carbohydrate metabolism

Reactions
UDP-glucose <=> UDP-glucuronate. UDP-glucose + H2O + 2 NAD+ <=> UDP-glucuronate + 2 NADH + 2 H+ (R00286, EC 1.1.1.22). Catalysed by UDPglucose 6-dehydrogenase: JD108_11140.
2,5-Dioxopentanoate => 2-Oxoglutarate. 2,5-Dioxopentanoate + NAD+ + H2O <=> 2-Oxoglutarate + NADH + H+ (R11768, EC 1.2.1.-). Catalysed by alpha-ketoglutaric semialdehyde dehydrogenase: JD108_12165.
D-Ribulose 5-phosphate <=> D-Xylulose 5-phosphate (R01529, EC 5.1.3.1). Catalysed by ribulose-phosphate 3-epimerase: JD108_09160.
